Tricarboxylic acid cycle in Marilutibacter aestuarii

Class: Carbohydrate metabolism. Proteins placed by automatic annotation (unreviewed entries).

Sub-pathway: isocitrate from oxaloacetate
Step 1 of 2: citrate synthase (unknown stereospecificity) (EC 2.3.3.16); citrate (Si)-synthase (EC 2.3.3.1). Genes: FKV25_06115 (A0A508AN47)
  oxaloacetate + acetyl-CoA + H2O = citrate + CoA + H(+) [RHEA:16845]
Step 1 of 2: citrate synthase (unknown stereospecificity) (EC 2.3.3.16); citrate (Si)-synthase (EC 2.3.3.1); 2-methylcitrate synthase (EC 2.3.3.5). Genes: prpC (FKV25_13500, A0A508A2H3)
  oxaloacetate + acetyl-CoA + H2O = citrate + CoA + H(+) [RHEA:16845]
  propanoyl-CoA + oxaloacetate + H2O = (2S,3S)-2-methylcitrate + CoA + H(+) [RHEA:23780]
Step 2 of 2: aconitate hydratase (EC 4.2.1.3). Genes: acnA (FKV25_11460, A0A508A6J1)
  citrate = D-threo-isocitrate [RHEA:10336]
Step 2 of 2: aconitate hydratase (EC 4.2.1.3); 2-methylisocitrate dehydratase (EC 4.2.1.99). Genes: FKV25_11475 (A0A508A3X8)
  citrate = D-threo-isocitrate [RHEA:10336]
  (2S,3R)-3-hydroxybutane-1,2,3-tricarboxylate = 2-methyl-cis-aconitate + H2O [RHEA:17941]

Sub-pathway: succinate from succinyl-CoA (ligase route)
Step 1 of 1: succinate--CoA ligase (ADP-forming) (EC 6.2.1.5); succinate--CoA ligase (GDP-forming) (EC 6.2.1.4). Genes: sucC (FKV25_04210, A0A508AIL8), sucD (FKV25_04205, A0A508APK0)
  succinate + ATP + CoA = succinyl-CoA + ADP + phosphate [RHEA:17661]
  GTP + succinate + CoA = succinyl-CoA + GDP + phosphate [RHEA:22120]

Sub-pathway: fumarate from succinate (eukaryal route)
Step 1 of 1: succinate dehydrogenase (EC 1.3.5.1). Genes: FKV25_06155 (A0A508AAP6)
  a quinone + succinate = fumarate + a quinol [RHEA:40523]

Sub-pathway: (S)-malate from fumarate
Step 1 of 1: fumarate hydratase (EC 4.2.1.2). Genes: fumC (FKV25_08580, A0A508A5V6)
  (S)-malate = fumarate + H2O [RHEA:12460]

Not placed at a step:
Other members. Genes: sdhD (FKV25_06150, A0A508AAP2)
